Organism: Rattus norvegicus (translated from human by orthology)
Modification: phosphorylation
Evidence: text mining, prediction, high-throughput screens or automatic expansion of pathway diagrams; not curated as such by hand; the effect may be indirect

Proteins and sites reported downstream:
1. Stat1: Tyr701 [Reactome]
2. Stat3: Tyr705 [Reactome]

Upstream protein: Cep43